Organism: Allosphingosinicella flava. Proteins placed by automatic annotation (unreviewed entries).

Sub-pathway: IMP from 5-formamido-1-(5-phospho-D-ribosyl)imidazole-4-carboxamide
Step 1 of 1: IMP cyclohydrolase (EC 3.5.4.10); phosphoribosylaminoimidazolecarboxamide formyltransferase (EC 2.1.2.3). Genes: purH (IC614_09160, A0A7T2LLL5)
  IMP + H2O = 5-formamido-1-(5-phospho-D-ribosyl)imidazole-4-carboxamide [RHEA:18445]
  (6R)-10-formyltetrahydrofolate + 5-amino-1-(5-phospho-beta-D-ribosyl)imidazole-4-carboxamide = 5-formamido-1-(5-phospho-D-ribosyl)imidazole-4-carboxamide + (6S)-5,6,7,8-tetrahydrofolate [RHEA:22192]

Sub-pathway: N(1)-(5-phospho-D-ribosyl)glycinamide from 5-phospho-alpha-D-ribose 1-diphosphate
Step 1 of 2: amidophosphoribosyltransferase (EC 2.4.2.14). Genes: purF (IC614_01915, A0A7T2LMC3)
  5-phospho-beta-D-ribosylamine + L-glutamate + diphosphate = 5-phospho-alpha-D-ribose 1-diphosphate + L-glutamine + H2O [RHEA:14905]
Step 2 of 2: phosphoribosylamine--glycine ligase (EC 6.3.4.13). Genes: purD (IC614_10305, A0A7T2GJL7)
  5-phospho-beta-D-ribosylamine + glycine + ATP = N(1)-(5-phospho-beta-D-ribosyl)glycinamide + ADP + phosphate + H(+) [RHEA:17453]

Sub-pathway: N(2)-formyl-N(1)-(5-phospho-D-ribosyl)glycinamide from N(1)-(5-phospho-D-ribosyl)glycinamide (10-formyl THF route)
Step 1 of 1: phosphoribosylglycinamide formyltransferase 1 (EC 2.1.2.2). Genes: purN (IC614_03425, A0A7T2LMK8)
  N(1)-(5-phospho-beta-D-ribosyl)glycinamide + (6R)-10-formyltetrahydrofolate = N(2)-formyl-N(1)-(5-phospho-beta-D-ribosyl)glycinamide + (6S)-5,6,7,8-tetrahydrofolate + H(+) [RHEA:15053]

Sub-pathway: N(2)-formyl-N(1)-(5-phospho-D-ribosyl)glycinamide from N(1)-(5-phospho-D-ribosyl)glycinamide (formate route)
Step 1 of 1: phosphoribosylglycinamide formyltransferase 2 (EC 6.3.1.21). Genes: purT (IC614_05535, A0A7T2GLF3)
  N(1)-(5-phospho-beta-D-ribosyl)glycinamide + formate + ATP = N(2)-formyl-N(1)-(5-phospho-beta-D-ribosyl)glycinamide + ADP + phosphate + H(+) [RHEA:24829]

Sub-pathway: 5-amino-1-(5-phospho-D-ribosyl)imidazole from N(2)-formyl-N(1)-(5-phospho-D-ribosyl)glycinamide
Step 1 of 2: phosphoribosylformylglycinamidine synthase (EC 6.3.5.3). Genes: purL (IC614_06745, A0A7T2LL24), purS (IC614_00040, A0A7T2LM08)
  N(2)-formyl-N(1)-(5-phospho-beta-D-ribosyl)glycinamide + L-glutamine + ATP + H2O = 2-formamido-N(1)-(5-O-phospho-beta-D-ribosyl)acetamidine + L-glutamate + ADP + phosphate + H(+) [RHEA:17129]
Step 1 of 2: phosphoribosylformylglycinamidine synthase (EC 6.3.5.3); glutaminase (EC 3.5.1.2). Genes: purQ (IC614_00035, A0A7T2LM07)
  N(2)-formyl-N(1)-(5-phospho-beta-D-ribosyl)glycinamide + L-glutamine + ATP + H2O = 2-formamido-N(1)-(5-O-phospho-beta-D-ribosyl)acetamidine + L-glutamate + ADP + phosphate + H(+) [RHEA:17129]
  L-glutamine + H2O = L-glutamate + NH4(+) [RHEA:15889]
Step 2 of 2: phosphoribosylformylglycinamidine cyclo-ligase (EC 6.3.3.1). Genes: purM (IC614_03430, A0A7T2GKS7)
  2-formamido-N(1)-(5-O-phospho-beta-D-ribosyl)acetamidine + ATP = 5-amino-1-(5-phospho-beta-D-ribosyl)imidazole + ADP + phosphate + H(+) [RHEA:23032]

Sub-pathway: 5-amino-1-(5-phospho-D-ribosyl)imidazole-4-carboxylate from 5-amino-1-(5-phospho-D-ribosyl)imidazole (N5-CAIR route)
Step 1 of 2: 5-(carboxyamino)imidazole ribonucleotide synthase (EC 6.3.4.18). Genes: purK (IC614_10335, A0A7T2LLR6)
  5-amino-1-(5-phospho-beta-D-ribosyl)imidazole + hydrogencarbonate + ATP = 5-carboxyamino-1-(5-phospho-D-ribosyl)imidazole + ADP + phosphate + 2 H(+) [RHEA:19317]
Step 2 of 2: 5-(carboxyamino)imidazole ribonucleotide mutase (EC 5.4.99.18). Genes: purE (IC614_10340, A0A7T2LLN9)
  5-carboxyamino-1-(5-phospho-D-ribosyl)imidazole + H(+) = 5-amino-1-(5-phospho-D-ribosyl)imidazole-4-carboxylate [RHEA:13193]

Sub-pathway: 5-amino-1-(5-phospho-D-ribosyl)imidazole-4-carboxamide from 5-amino-1-(5-phospho-D-ribosyl)imidazole-4-carboxylate
Step 1 of 2: phosphoribosylaminoimidazolesuccinocarboxamide synthase (EC 6.3.2.6). Genes: purC (IC614_06495, A0A7T2LL25)
  5-amino-1-(5-phospho-D-ribosyl)imidazole-4-carboxylate + L-aspartate + ATP = (2S)-2-[5-amino-1-(5-phospho-beta-D-ribosyl)imidazole-4-carboxamido]succinate + ADP + phosphate + 2 H(+) [RHEA:22628]
Step 2 of 2: adenylosuccinate lyase (EC 4.3.2.2). Genes: IC614_01300 (A0A7T2LMN2)
  (2S)-2-[5-amino-1-(5-phospho-beta-D-ribosyl)imidazole-4-carboxamido]succinate = 5-amino-1-(5-phospho-beta-D-ribosyl)imidazole-4-carboxamide + fumarate [RHEA:23920]
  N(6)-(1,2-dicarboxyethyl)-AMP = fumarate + AMP [RHEA:16853]

Pathway: IMP biosynthesis via de novo pathway (purine metabolism) in Allosphingosinicella flava.
